Pathway: Bacterial chemotaxis - Ruminococcus bicirculans (ex Wegman et al. 2014)
KEGG pathway rus02030
Organism: Ruminococcus bicirculans (ex Wegman et al. 2014) (Prokaryotes > Bacteria > Clostridia > Ruminococcus)
Projected from a reference pathway through KEGG orthologs, so not all of it need apply to this organism.
Only part of this genome's gene assignments is listed here.
Class: Cellular Processes > Cell motility

Chemotaxis is the process by which cells sense chemical gradients in their environment and then move towards more favorable conditions. In chemotaxis, events at the receptors control autophosphorylation of the CheA histidine kinase, and the phosphohistidine is the substrate for the response regulator CheY, which catalyzes the transfer of the phosphoryl group to a conserved aspartate. The resulting CheY-P can interact with the switch mechanism in the motor. This interaction causes a change in behavior, such as in direction or speed of rotation of flagella.

Interactions and regulation (reference wiring, genes placed by orthology):
- cheA activates cheB by phosphorylation.
- cheB activates and inhibits RBI_I00711 [mcp] by demethylation.
- RBI_I00711 [mcp] activates the complex of cheW1/cheW2 + cheA.
- cheR activates and inhibits RBI_I00711 [mcp] by methylation.

Genes:
- cheR (RBI_I00103): Chemotaxis protein methyltransferase CheR [K00575; EC 2.1.1.80]
- RBI_I00711: Methyl-accepting chemotaxis protein Mcp [K03406]
- cheA (RBI_I00105): Two-component system, chemotaxis family, sensor kinase CheA [K03407; EC 2.7.13.3]
- cheW1 (RBI_I00101): purine-binding chemotaxis protein CheW [K03408]
- cheW2 (RBI_I00104): purine-binding chemotaxis protein CheW [K03408]
- cheB (RBI_I00102): Two-component system, chemotaxis family, response regulator CheB [K03412; EC 3.1.1.61, 3.5.1.44]
